Pathway: Protein processing in endoplasmic reticulum - Ovis aries (sheep)
KEGG pathway oas04141
Organism: Ovis aries (sheep) (Eukaryotes > Animals > Mammals > Artiodactyla)
Genes are placed on KEGG's reference pathway by orthology. The organism may not use every step.
Class: Genetic Information Processing > Folding, sorting and degradation

The endoplasmic reticulum (ER) is a subcellular organelle where proteins are folded with the help of lumenal chaperones. Newly synthesized peptides enter the ER via the sec61 pore and are glycosylated. Correctly folded proteins are packaged into transport vesicles that shuttle them to the Golgi complex. Misfolded proteins are retained within the ER lumen in complex with molecular chaperones. Proteins that are terminally misfolded bind to BiP and are directed toward degradation through the proteasome in a process called ER-associated degradation (ERAD). Accumulation of misfolded proteins in the ER causes ER stress and activates a signaling pathway called the unfolded protein response (UPR). In certain severe situations, however, the protective mechanisms activated by the UPR are not sufficient to restore normal ER function and cells die by apoptosis.

[Interactions and regulation (reference wiring, genes placed by orthology)]
- SEC13/SEC31B/SEC31A binds SEC23B group (SEC23B, SEC23A, SEC24D, SEC24A, SEC24C, SEC24B) and SAR1B/SAR1A.
- PREB activates SAR1B/SAR1A.
- ERO1A/ERO1B activates P4HB group (P4HB, PDIA4, PDIA6, ERP29, TXNDC5).
- BCAP31 binds the complex of SSR1 group (SSR1, SSR2, SSR3, SSR4) + SEC61A2 group (SEC61A2, SEC61A1, SEC61B, 114113665 [SEC61B], 114117822 [SEC61G]).
- SVIP inhibits UBXN4 group (UBXN4, UBXN1, UBXN2A, UBXN6, UBXN8, NSFL1C) and NPLOC4.
- SVIP binds VCP.
- UBXN4 group binds VCP.
- NPLOC4 binds VCP and UFD1.
- EIF2AK3 phosphorylates EIF2S1/101102204 [EIF2S1]/105603981 [EIF2S1].
- EIF2AK3 activates NFE2L2.
- EIF2S1/101102204 [EIF2S1]/105603981 [EIF2S1] activates ATF4.
- ATF4 activates DDIT3 and PPP1R15A.
- PPP1R15A inhibits EIF2S1/101102204 [EIF2S1]/105603981 [EIF2S1] by dephosphorylation.
- DDIT3 inhibits BCL2.
- NFE2L2 activates DDIT3.
- WFS1 inhibits ATF6/ATF6B.
- ATF6/ATF6B activates DDIT3.
- ERN1 activates TRAF2 and XBP1.
- TRAF2 activates MAP3K5.
- MAP3K5 activates MAP2K7.
- MAP2K7 activates MAPK8/MAPK10/MAPK9.
- XBP1 activates DDIT3.
- BCL2 inhibits BAX/BAK1.
- BAX/BAK1 activates CAPN1/CAPN2.

[Genes]
- OST4 (101112550): dolichyl-diphosphooligosaccharide---protein glycosyltransferase subunit 4 [K00730]
- 114112886: dolichyl-diphosphooligosaccharide---protein glycosyltransferase subunit 4 [K00730]
- MOGS (101118003): mannosyl-oligosaccharide glucosidase [K01228; EC 3.2.1.106]
- MAN1A1 (101103326): mannosyl-oligosaccharide 1,2-alpha-mannosidase IA [K01230; EC 3.2.1.113]
- MAN1A2 (101108177): mannosyl-oligosaccharide 1,2-alpha-mannosidase IB isoform X1 [K01230; EC 3.2.1.113]
- MAN1C1 (101118089): mannosyl-oligosaccharide 1,2-alpha-mannosidase IC isoform X1 [K01230; EC 3.2.1.113]
- CAPN1 (443130): calpain-1 catalytic subunit [K01367; EC 3.4.22.52]
- NGLY1 (101122164): peptide-N(4)-(N-acetyl-beta- glucosaminyl)asparagine amidase isoform X4 [K01456; EC 3.5.1.52]
- BAX (443059): apoptosis regulator BAX isoform X1 [K02159]
- BCL2 (101119602): apoptosis regulator Bcl-2 isoform X1 [K02161]
- 100240716: S-phase kinase-associated protein 1 [K03094]
- SKP1 (114108593): S-phase kinase-associated protein 1 isoform X4 [K03094]
- 114112940: S-phase kinase-associated protein 1-like [K03094]
- 114113951: S-phase kinase-associated protein 1-like [K03094]
- TRAF2 (101105235): TNF receptor-associated factor 2 [K03173; EC 2.3.2.27]
- 101102204: translation initiation factor 2 subunit 1 [K03237]
- EIF2S1 (101113414): eukaryotic translation initiation factor 2 subunit 1 [K03237]
- 105603981: translation initiation factor 2 subunit 1 [K03237]
- HSPA1A (100913152): heat shock 70 kDa protein 1A/1B [K03283]
- 101102392: LOW QUALITY PROTEIN: heat shock cognate 71 kDa protein-like [K03283]
- HSPA6 (101107064): heat shock 70 kDa protein 6 [K03283]
- HSPA8 (101112844): heat shock cognate 71 kDa protein [K03283]
- HSPA1L (101117117): heat shock 70 kDa protein 1-like [K03283]
- 114110979: heat shock cognate 71 kDa protein-like [K03283]
- 121815981: heat shock 70 kDa protein 1B [K03283]
- CUL1 (101106584): cullin-1 [K03347]
- 101115786: cullin-1-like [K03347]
- CAPN2 (100127211): calpain-2 catalytic subunit [K03853; EC 3.4.22.53]
- RBX1 (101109871): E3 ubiquitin-protein ligase RBX1 isoform X2 [K03868; EC 2.3.2.32]
- HSP90AA1 (100127209): heat shock protein HSP 90-alpha isoform X2 [K04079]
- HSP90AB1 (101117797): heat shock protein HSP 90-beta [K04079]
- ATF4 (100216465): cyclic AMP-dependent transcription factor ATF-4 [K04374]
- MAP3K5 (101121018): mitogen-activated protein kinase kinase kinase 5 isoform X2 [K04426; EC 2.7.11.25]
- MAP2K7 (100302082): dual specificity mitogen-activated protein kinase kinase 7 [K04431; EC 2.7.12.2]
- MAPK8 (101116201): mitogen-activated protein kinase 8 isoform X1 [K04440; EC 2.7.11.24]
- MAPK10 (101120665): mitogen-activated protein kinase 10 isoform X2 [K04440; EC 2.7.11.24]
- MAPK9 (101120826): mitogen-activated protein kinase 9 isoform X1 [K04440; EC 2.7.11.24]
- DDIT3 (132657128): DNA damage-inducible transcript 3 protein [K04452]
- UBQLN1 (100302096): ubiquilin [K04523]
- UBQLN4 (101107407): ubiquilin [K04523]
- UBQLN2 (101114677): ubiquilin [K04523]
- UBQLN3 (101120438): ubiquilin [K04523]
- UBE2J2 (101107977): ubiquitin-conjugating enzyme E2 J2 isoform X2 [K04554; EC 2.3.2.23]
- UBE2G2 (101109321): ubiquitin-conjugating enzyme E2 G2 isoform X2 [K04555; EC 2.3.2.23]
- PRKN (101113503): E3 ubiquitin-protein ligase parkin isoform X1 [K04556; EC 2.3.2.31]
- SSR4 (101110652): translocon-associated protein subunit delta [K04571]
- GANAB (101111759): neutral alpha-glucosidase AB isoform X1 [K05546; EC 3.2.1.207]
- NFE2L2 (101104966): nuclear factor erythroid 2-related factor 2 isoform X2 [K05638]
- UBE2D3 (101107195): ubiquitin-conjugating enzyme E2 D3 isoform X4 [K06689; EC 2.3.2.23]
- UBE2D1 (101120209): ubiquitin-conjugating enzyme E2 D1 isoform X1 [K06689; EC 2.3.2.23]
- UBE2D4 (101122634): ubiquitin-conjugating enzyme E2 D4 isoform X2 [K06689; EC 2.3.2.23]
- 114110473: ubiquitin-conjugating enzyme E2 D2-like [K06689; EC 2.3.2.23]
- UBE2D2 (780459): ubiquitin-conjugating enzyme E2 D2 isoform X2 [K06689; EC 2.3.2.23]
- STT3A (101110978): dolichyl-diphosphooligosaccharide--protein glycosyltransferase subunit STT3A isoform X2 [K07151; EC 2.4.99.18]
- STT3B (101111133): dolichyl-diphosphooligosaccharide--protein glycosyltransferase subunit STT3B [K07151; EC 2.4.99.18]
- 114117822: protein transport protein Sec61 subunit gamma-like [K07342]
- MBTPS2 (101106915): membrane-bound transcription factor site-2 protease isoform X1 [K07765; EC 3.4.24.85]
- SAR1B (101103565): GTP-binding protein SAR1 [K07953; EC 3.6.5.-]
- SAR1A (101109414): GTP-binding protein SAR1 [K07953; EC 3.6.5.-]
- CANX (101122273): calnexin isoform X2 [K08054]
- PDIA3 (100302346): protein disulfide-isomerase A3 precursor [K08056; EC 5.3.4.1]
- CALR (101104396): calreticulin [K08057]
- 105609515: calreticulin-like [K08057]
- 114114906: LOW QUALITY PROTEIN: calreticulin [K08057]
- PRKCSH (101121093): protein kinase C substrate 80K-H [K08288]
- MBTPS1 (101101912): membrane-bound transcription factor site-1 protease isoform X1 [K08653; EC 3.4.21.112]
- ERN1 (101102746): serine/threonine-protein kinase/endoribonuclease IRE1 [K08852; EC 2.7.11.1, 3.1.26.-]
- EIF2AK3 (101110042): eukaryotic translation initiation factor 2-alpha kinase 3 isoform X2 [K08860; EC 2.7.11.1]
- XBP1 (100037692): X box-binding protein 1 [K09027]
- ATF6B (101113631): cyclic AMP-dependent transcription factor ATF-6 beta isoform X2 [K09049]
- ATF6 (541606): cyclic AMP-dependent transcription factor ATF-6 alpha [K09054]
- SEC61B (101102793): protein transport protein Sec61 subunit beta [K09481]
- 114113665: protein transport protein Sec61 subunit beta-like [K09481]
- HSPH1 (101110772): heat shock protein 110kDa [K09485]
- HSPA4L (101122219): heat shock protein 110kDa [K09485]
- HYOU1 (101105848): hypoxia up-regulated 1 [K09486]
- HSP90B1 (101111703): endoplasmin isoform X2 [K09487]
- HSPA5 (780447): endoplasmic reticulum chaperone BiP [K09490; EC 5.6.1.10]
- DNAJA2 (101114549): DnaJ homolog subfamily A member 2 [K09503]
- DNAJB1 (101122104): dnaJ homolog subfamily B member 1 [K09507]
- DNAJB2 (101116542): DnaJ homolog subfamily B member 2 [K09508]
- DNAJB11 (101113897): DnaJ homolog subfamily B member 11 [K09517]
- DNAJB12 (101114845): DnaJ homolog subfamily B member 12 [K09518]
- DNAJC1 (101102829): DnaJ homolog subfamily C member 1 [K09521]
- DNAJC3 (101110685): dnaJ homolog subfamily C member 3 [K09523]
- DNAJC5 (101108591): DnaJ homolog subfamily C member 5 [K09525]
- DNAJC5G (101116034): DnaJ homolog subfamily C member 5 [K09525]
- DNAJC5B (101120672): DnaJ homolog subfamily C member 5 [K09525]
- 105612995: DnaJ homolog subfamily C member 5 [K09525]
- DNAJC10 (101118669): DnaJ homolog subfamily C member 10 [K09530; EC 1.8.4.-]
- SEC63 (101118280): translocation protein SEC63 [K09540]
- CRYAA (497275): crystallin, alpha A [K09541]
- CRYAB (497274): alpha-crystallin B chain [K09542]
- BAG1 (101117995): BCL2-associated athanogene 1 [K09555]
- BAG2 (101112009): BCL2-associated athanogene 2 [K09556]
- STUB1 (101103864): E3 ubiquitin-protein ligase CHIP [K09561; EC 2.3.2.27]
- HSPBP1 (101121446): hsp70-interacting protein [K09562]
- P4HB (100135700): protein disulfide-isomerase [K09580; EC 5.3.4.1]
- PDIA4 (100037677): protein disulfide-isomerase A4 [K09582; EC 5.3.4.1]
- PDIA6 (101119193): protein disulfide-isomerase A6 [K09584; EC 5.3.4.1]
- ERP29 (100145868): endoplasmic reticulum protein 29 [K09586]
- LMAN1 (101117293): lectin, mannose-binding 1 [K10080]
- LMAN1L (101108691): lectin, mannose-binding 1-like [K10081]
- LMAN2 (101122435): lectin, mannose-binding 2 [K10082]
- EDEM1 (101103353): ER degradation enhancer, mannosidase alpha-like 1 [K10084]
- EDEM2 (101115389): ER degradation enhancer, mannosidase alpha-like 2 [K10085]
- EDEM3 (101107978): ER degradation enhancer, mannosidase alpha-like 3 [K10086]
- OS9 (101117150): protein OS-9 [K10088]
- FBXO2 (101112079): F-box protein 2 [K10099]
- FBXO6 (101112337): F-box protein 6 [K10100]
- UBE2J1 (101110601): ubiquitin-conjugating enzyme E2 J1 isoform X2 [K10578; EC 2.3.2.23]
- UBE4B (101113088): ubiquitin conjugation factor E4 B isoform X2 [K10597; EC 2.3.2.27]
- SYVN1 (101121218): E3 ubiquitin-protein ligase synoviolin isoform X1 [K10601; EC 2.3.2.27]
- AMFR (101119154): E3 ubiquitin-protein ligase AMFR [K10636; EC 2.3.2.36]
- MARCHF6 (101105688): E3 ubiquitin-protein ligase MARCHF6 isoform X1 [K10661; EC 2.3.2.27]
- RNF5 (101112355): E3 ubiquitin-protein ligase RNF5 isoform X1 [K10666; EC 2.3.2.27]
- RNF185 (101114214): E3 ubiquitin-protein ligase RNF185 [K10666; EC 2.3.2.27]
- RAD23A (101104656): UV excision repair protein RAD23 [K10839]
- RAD23B (101116451): UV excision repair protein RAD23 [K10839]
- ERO1A (101109883): ERO1-like protein alpha [K10950; EC 1.8.4.-]
- SEC61A2 (101108676): protein transport protein Sec61 subunit alpha isoform X1 [K10956]
- SEC61A1 (101114060): protein transport protein Sec61 subunit alpha [K10956]
- ERO1B (101117988): ERO1-like protein beta [K10976; EC 1.8.4.-]
- DERL1 (100037686): Derlin-1 [K11519]
- UGGT1 (101106911): UDP-glucose:glycoprotein glucosyltransferase [K11718; EC 2.4.1.-]
- UGGT2 (101108761): UDP-glucose:glycoprotein glucosyltransferase [K11718; EC 2.4.1.-]
- ATXN3 (100171397): ataxin-3 [K11863; EC 3.4.22.-]
- SEC62 (101119522): translocation protein SEC62 [K12275]
- RPN1 (101113018): dolichyl-diphosphooligosaccharide--protein glycosyltransferase subunit 1 [K12666]
- 105607546: dolichyl-diphosphooligosaccharide--protein glycosyltransferase subunit 1-like [K12666]
- RPN2 (100037676): dolichyl-diphosphooligosaccharide--protein glycosyltransferase subunit 2 isoform X2 [K12667]
- DAD1 (101106014): dolichyl-diphosphooligosaccharide--protein glycosyltransferase subunit DAD1 [K12668]
- DDOST (100037660): dolichyl-diphosphooligosaccharide--protein glycosyltransferase 48 kDa subunit [K12670]
- SSR1 (114109534): translocon-associated protein subunit alpha [K13249]
- SSR2 (101122235): translocon-associated protein subunit beta [K13250]
- SSR3 (101110723): translocon-associated protein subunit gamma [K13251]
- VCP (101109680): transitional endoplasmic reticulum ATPase [K13525]
- YOD1 (101119065): ubiquitin thioesterase OTU1 [K13719; EC 3.1.2.-]
- TXNDC5 (101118393): thioredoxin domain-containing protein 5 isoform X1 [K13984; EC 5.3.4.1]
- DERL2 (101105423): Derlin-2/3 [K13989]
- DERL3 (101110877): Derlin-2/3 [K13989]
- CKAP4 (101114945): cytoskeleton-associated protein 4 [K13999]
- RRBP1 (101121793): ribosome-binding protein 1 [K14000]
- SIL1 (101112978): nucleotide exchange factor SIL1 [K14001]
- PREB (101114090): prolactin regulatory element-binding protein [K14003]
- SEC13 (101120784): protein SEC13 homolog isoform X2 [K14004]
- SEC31B (101111678): protein transport protein SEC31 [K14005]
- SEC31A (101115370): protein transport protein SEC31 [K14005]
- SEC23B (101122615): protein transport protein SEC23 [K14006]
- SEC23A (101122632): protein transport protein SEC23 [K14006]
- SEC24D (101110591): protein transport protein SEC24 [K14007]
- SEC24A (101118786): protein transport protein SEC24 [K14007]
- SEC24C (101119874): protein transport protein SEC24 [K14007]
- SEC24B (101120579): protein transport protein SEC24 [K14007]
- ERLEC1 (101104137): endoplasmic reticulum lectin 1 [K14008]
- BCAP31 (101111605): B-cell receptor-associated protein 31 [K14009]
- TRAM1 (101104503): translocating chain-associated membrane protein 1 [K14010]
- TRAM1L1 (101112059): translocating chain-associated membrane protein 1 [K14010]
- UBXN6 (101111799): UBX domain-containing protein 6 [K14011]
- NSFL1C (101120101): UBX domain-containing protein 1 [K14012]
- SVIP (105604019): small VCP/p97-interacting protein [K14014]
- NPLOC4 (101108846): nuclear protein localization protein 4 homolog isoform X1 [K14015]
- UFD1 (101121123): ubiquitin recognition factor in ER-associated degradation protein 1 isoform X1 [K14016]
- PLAA (101109771): phospholipase A-2-activating protein [K14018]
- PPP1R15A (101102415): protein phosphatase 1 regulatory subunit 15A [K14019]
- WFS1 (101112732): wolfamin [K14020]
- BAK1 (443062): bcl-2 homologous antagonist/killer [K14021]
- SELENOS (101109045): selenoprotein S [K14025]
- SEL1L2 (101111474): SEL1 protein [K14026]
- SEL1L (101112399): SEL1 protein [K14026]
- HERPUD1 (101121537): homocysteine-responsive endoplasmic reticulum-resident ubiquitin-like domain member 1 protein [K14027]
- TUSC3 (101112376): tumor suppressor candidate 3 isoform X4 [K19478]
- MAGT1 (101117139): magnesium transporter protein 1 isoform X2 [K19478]
- 121818983: magnesium transporter protein 1-like [K19478]
- 105605821: endoplasmic reticulum mannosyl-oligosaccharide 1,2-alpha-mannosidase [K23741; EC 3.2.1.209]
- MAN1B1 (105605822): endoplasmic reticulum mannosyl-oligosaccharide 1,2-alpha-mannosidase isoform X1 [K23741; EC 3.2.1.209]
- UBXN4 (101104298): UBX domain-containing protein 1/4 [K24348]
- UBXN1 (101113110): UBX domain-containing protein 1/4 [K24348]
- UBXN2A (101105733): UBX domain-containing protein 2A [K24349]
- UBXN8 (101106055): UBX domain-containing protein 8 [K24351]
- OSTC (101121263): oligosaccharyltransferase complex subunit OSTC [K26501]
- TMEM258 (101108351): transmembrane protein 258 [K26502]
- KRTCAP2 (101116525): dolichyl-diphosphooligosaccharide--protein glycosyltransferase subunit KCP2 [K28202]
